Complex: Predicted complex GPSM2-INSC-SCNM1-ZUP1
Organism: Homo sapiens
Complex Portal accession: CPX-16086

Components:
1. GPSM2 (G protein-signaling modulator 2, UniProt P81274)
2. INSC (Protein inscuteable homolog, UniProt Q1MX18)
3. ZUP1 (Zinc finger-containing ubiquitin peptidase 1, UniProt Q96AP4)
4. SCNM1 (Sodium channel modifier 1, UniProt Q9BWG6)

hu.MAP: huMAP3_04251.1
Evidence: machine learning method evidence used in automatic assertion (ECO:0008004)